A KEGG organism pathway
Organism: Nocardia yamanashiensis (Prokaryotes > Bacteria > Actinomycetota > Nocardia)
The steps and any description are KEGG's general ones. This genome's genes are matched to them by orthology.

## Reaction sequence 1
1) Acetyl-CoA <=> Acetyl phosphate. Acetyl-CoA + Orthophosphate <=> CoA + Acetyl phosphate (R00230, EC 2.3.1.8). Catalysed by phosphate acetyltransferase: pta (LTV02_33375).
2) Acetyl phosphate <=> Acetate. ATP + Acetate <=> ADP + Acetyl phosphate (R00315, EC 2.7.2.1). Catalysed by acetate kinase: LTV02_33380.

## Further reactions
L-Cysteate => Taurine. L-Cysteate <=> Taurine + CO2 (R01682, EC 4.1.1.15). Catalysed by glutamate decarboxylase: LTV02_28430.
2-Oxoglutarate + Taurine => L-Glutamate + Sulfoacetaldehyde. Taurine + 2-Oxoglutarate <=> Sulfoacetaldehyde + L-Glutamate (R01684, EC 2.6.1.55). Catalysed by taurine---2-oxoglutarate transaminase: LTV02_01975.
L-Glutamate => 2-Oxoglutarate. L-Glutamate + NAD+ + H2O <=> 2-Oxoglutarate + Ammonia + NADH + H+ (R00243, EC 1.4.1.2). Catalysed by glutamate dehydrogenase: LTV02_37990.
Taurine => 5-L-Glutamyl-taurine. (5-L-Glutamyl)-peptide + Taurine <=> Peptide + 5-L-Glutamyl-taurine (R01687, EC 2.3.2.2). Catalysed by gamma-glutamyltranspeptidase / glutathione hydrolase: LTV02_06890.
Taurine => Aminoacetaldehyde + Sulfite. Taurine + 2-Oxoglutarate + Oxygen <=> Sulfite + Aminoacetaldehyde + Succinate + CO2 (R05320, EC 1.14.11.17). Catalysed by taurine dioxygenase: LTV02_19905.
L-Alanine <=> Pyruvate. L-Alanine + NAD+ + H2O <=> Pyruvate + Ammonia + NADH + H+ (R00396, EC 1.4.1.1). Catalysed by alanine dehydrogenase: ald (LTV02_11050), ald (LTV02_17655).
3-Sulfino-L-alanine => Hypotaurine. 3-Sulfino-L-alanine <=> Hypotaurine + CO2 (R02466, EC 4.1.1.15). Catalysed by glutamate decarboxylase: LTV02_28430.

## Compounds on the reference map, across all species
Pyruvate; Acetyl-CoA; L-Glutamate; 2-Oxoglutarate; Acetate; L-Alanine; Acetaldehyde; Sulfite; L-Cysteine; Acetyl phosphate; Taurine; L-Cysteate; Hypotaurine; Sulfoacetaldehyde; 3-Sulfino-L-alanine; Cysteamine; Taurocyamine; N-Phosphotaurocyamine; Taurocholate; 2-Hydroxyethanesulfonate; 5-L-Glutamyl-taurine; Aminoacetaldehyde; Sulfoacetate; Sulfoacetyl-CoA

This pathway is Taurine and hypotaurine metabolism - Nocardia yamanashiensis.
KEGG pathway nya00430
Class: Metabolism > Metabolism of other amino acids

## Modules complete in this genome
Phosphate acetyltransferase-acetate kinase pathway, acetyl-CoA => acetate (M00579)

## Related pathways
Cysteine and methionine metabolism; Cyanoamino acid metabolism; Glutathione metabolism; Pyruvate metabolism; Sulfur metabolism
